Organism: Bradyrhizobium huanghuaihaiense. Proteins placed by automatic annotation (unreviewed entries).

Member: ribonucleoside-diphosphate reductase (EC 1.17.4.1). Genes: IQ16_08452 (A0A562QH62), IQ16_08453 (A0A562QH88)
  a 2'-deoxyribonucleoside 5'-diphosphate + [thioredoxin]-disulfide + H2O = a ribonucleoside 5'-diphosphate + [thioredoxin]-dithiol [RHEA:23252]

Pathway: DNA replication (genetic information processing) in Bradyrhizobium huanghuaihaiense.
